A KEGG organism pathway
Organism: Corynebacterium durum (Prokaryotes > Bacteria > Actinomycetota > Corynebacterium)
Genes are placed on KEGG's reference pathway by orthology. The organism may not use every step.

## Genes
* CDUR_03075: preprotein translocase subunit SecA [K03070; EC 7.4.2.8]
* CDUR_07025: preprotein translocase subunit SecA [K03070; EC 7.4.2.8]
* CDUR_07335: preprotein translocase subunit SecD [K03072]
* CDUR_01870: preprotein translocase subunit SecE [K03073]
* CDUR_07330: preprotein translocase subunit SecF [K03074]
* CDUR_06335: preprotein translocase subunit SecG [K03075]
* CDUR_02250: preprotein translocase subunit SecY [K03076]
* ffh (CDUR_08425): Signal recognition particle protein [K03106; EC 3.6.5.4]
* ftsY (CDUR_08445): Signal recognition particle receptor FtsY [K03110]
* tatAy (CDUR_06805): sec-independent protein translocase protein TatA [K03116]
* tatB (CDUR_04920): sec-independent protein translocase protein TatB [K03117]
* tatC (CDUR_06800): sec-independent protein translocase protein TatC [K03118]
* CDUR_07340: preprotein translocase subunit YajC [K03210]
* misCB (CDUR_12740): Membrane protein insertase MisCB precursor [K03217]
* yidC (CDUR_13180): Membrane protein insertase YidC [K03217]

Name of this pathway: Bacterial secretion system - Corynebacterium durum
KEGG pathway cdur03070
Class: Environmental Information Processing > Membrane transport
